Coenzyme metabolism > iron-sulfur cluster assembly machinery > cytosolic CIA system
Secale cereale, MapMan bin assignment (PLAZA 5.0)

Identifier: 7.11.3
Parent bin: Coenzyme metabolism > iron-sulfur cluster assembly machinery
Child terms with annotated genes: Coenzyme metabolism > iron-sulfur cluster assembly machinery > cytosolic CIA system > assembly phase (5); Coenzyme metabolism > iron-sulfur cluster assembly machinery > cytosolic CIA system > transfer phase (5)

Coenzyme metabolism > iron-sulfur cluster assembly machinery > cytosolic CIA system > assembly phase (5):
- GWHGASIY009400
- GWHGASIY017434
- GWHGASIY015868
- GWHGASIY032063
- GWHGASIY011869

Coenzyme metabolism > iron-sulfur cluster assembly machinery > cytosolic CIA system > transfer phase (5):
GWHGASIY028555, GWHGASIY028192, GWHGASIY042533, GWHGASIY028189, GWHGASIY005759
